ENG
Organism: Ovis aries

Ligands in cell-cell communication lists:
- BMP10: listed by ConnectomeDB2025; inferred from the human pair; PMID 21737454
- BMP2: listed by ConnectomeDB2025; inferred from the human pair; PMID 9872992
- BMP7: listed by ConnectomeDB2025; inferred from the human pair; PMID 9872992
- GDF2: listed by ConnectomeDB2025; inferred from the human pair; PMID 17311849, 21737454, 28564608
- INHBA (Inhibin beta A chain): listed by ConnectomeDB2025; inferred from the human pair; PMID 9872992
- LGALS3: listed by ConnectomeDB2025; inferred from the human pair; PMID 31540324
- SPARC: listed by ConnectomeDB2025; inferred from the human pair; PMID 21708981
- TGFB3: listed by ConnectomeDB2025; inferred from the human pair; PMID 9872992